XMP biosynthesis via salvage pathway in Bacillus zhangzhouensis

Class: Purine metabolism. Proteins placed by automatic annotation (unreviewed entries).

Sub-pathway: XMP from xanthine
Step 1 of 1: xanthine phosphoribosyltransferase (EC 2.4.2.22). Genes: xpt (BA70_13710, A0A081LDQ6)
  XMP + diphosphate = xanthine + 5-phospho-alpha-D-ribose 1-diphosphate [RHEA:10800]
